Selenocompound metabolism - Candidatus Moanibacter tarae
KEGG pathway mtar00450
Organism: Candidatus Moanibacter tarae (Prokaryotes > Bacteria > Verrucomicrobiota > Moanibacter)
Genes are placed on KEGG's reference pathway by orthology. The organism may not use every step.
Class: Metabolism > Metabolism of other amino acids

## Reactions
L-Selenocysteine => L-Alanine + Hydrogen selenide. L-Selenocysteine + Reduced acceptor <=> Hydrogen selenide + L-Alanine + Acceptor (R03599, EC 4.4.1.16). Catalysed by cysteine desulfurase / selenocysteine lyase: sufS (DF168_02263).
L-Seryl-tRNA(Sec) + Selenophosphoric acid => L-Selenocysteinyl-tRNA(Sec). L-Seryl-tRNA(Sec) + Selenophosphoric acid <=> L-Selenocysteinyl-tRNA(Sec) + Orthophosphate (R08219, EC 2.9.1.1). Catalysed by L-seryl-tRNA(Ser) seleniumtransferase: selA (DF168_00181), dgaE_1 (DF168_00206), dgaE_2 (DF168_01521).
Selenate => Adenylyl selenate. ATP + Selenate <=> Diphosphate + Adenylyl selenate (R04929, EC 2.7.7.4). Catalysed by bifunctional enzyme CysN/CysC: cysNC (DF168_01294); sulfate adenylyltransferase subunit 2: cysD (DF168_01293); sulfate adenylyltransferase: sat_cysC (DF168_00807).
L-Selenocysteine => L-Selenocystathionine. O-Phosphorylhomoserine + L-Selenocysteine <=> L-Selenocystathionine + Orthophosphate (R04944, EC 2.5.1.48). Catalysed by cystathionine gamma-synthase: metC (DF168_00797).
Selenohomocysteine => L-Selenomethionine. Selenohomocysteine + 5-Methyltetrahydropteroyltri-L-glutamate <=> L-Selenomethionine + Tetrahydropteroyltri-L-glutamate (R09365, EC 2.1.1.13). Catalysed by 5-methyltetrahydrofolate--homocysteine methyltransferase: yitJ_1 (DF168_00488), acsE (DF168_00927).
L-Selenomethionine => Selenomethionyl-tRNA(Met). ATP + L-Selenomethionine + tRNA(Met) <=> AMP + Diphosphate + Selenomethionyl-tRNA(Met) (R04773, EC 6.1.1.10). Catalysed by methionyl-tRNA synthetase: metG (DF168_01734).
L-Selenocysteine => L-Selenocystathionine. O-Succinyl-L-homoserine + L-Selenocysteine <=> L-Selenocystathionine + Succinate (R04946, EC 2.5.1.48). Catalysed by cystathionine gamma-synthase: metC.
Selenite => Hydrogen selenide. Hydrogen selenide + 3 NADP+ + 3 H2O <=> Selenite + 3 NADPH + 5 H+ (R03596, EC 1.8.1.9). Catalysed by thioredoxin reductase (NADPH): trxB (DF168_00131).
Methylselenic acid => Methaneselenol. 2 NADPH + 2 H+ + Methylselenic acid <=> 2 NADP+ + 2 H2O + Methaneselenol (R09372, EC 1.8.1.9). Catalysed by thioredoxin reductase (NADPH): trxB.
